L-valine biosynthesis in Streptomyces populi

Class: Amino-acid biosynthesis. Proteins placed by automatic annotation (unreviewed entries).

Sub-pathway: L-valine from pyruvate
Step 1 of 4: acetolactate synthase (EC 2.2.1.6). Genes: CW362_17865 (A0A2I0SNY9), CW362_17860 (A0A2I0SNZ1)
  2 pyruvate + H(+) = (2S)-2-acetolactate + CO2 [RHEA:25249]
Step 2 of 4: ketol-acid reductoisomerase (NADP(+)) (EC 1.1.1.86); ketol-acid reductoisomerase [NAD(P)(+)] (EC 1.1.1.383). Genes: ilvC (CW362_17855, A0A2I0SNZ3)
  (2R)-2,3-dihydroxy-3-methylbutanoate + NADP(+) = (2S)-2-acetolactate + NADPH + H(+) [RHEA:22068]
  (2R,3R)-2,3-dihydroxy-3-methylpentanoate + NADP(+) = (S)-2-ethyl-2-hydroxy-3-oxobutanoate + NADPH + H(+) [RHEA:13493]
Step 3 of 4: dihydroxy-acid dehydratase (EC 4.2.1.9). Genes: ilvD (CW362_28085, A0A2I0SIC9)
  (2R,3R)-2,3-dihydroxy-3-methylpentanoate = (S)-3-methyl-2-oxopentanoate + H2O [RHEA:27694]
  (2R)-2,3-dihydroxy-3-methylbutanoate = 3-methyl-2-oxobutanoate + H2O [RHEA:24809]
Step 4 of 4: branched-chain-amino-acid transaminase (EC 2.6.1.42). Genes: CW362_19235 (A0A2I0SN73), CW362_17780 (A0A2I0SNX7)
  L-leucine + 2-oxoglutarate = 4-methyl-2-oxopentanoate + L-glutamate [RHEA:18321]
  L-isoleucine + 2-oxoglutarate = (S)-3-methyl-2-oxopentanoate + L-glutamate [RHEA:24801]
  L-valine + 2-oxoglutarate = 3-methyl-2-oxobutanoate + L-glutamate [RHEA:24813]
